Protein glycosylation in Juglans regia

Class: Protein modification. Proteins placed by automatic annotation (unreviewed entries).

Member: alpha-1,3-mannosyl-glycoprotein 2-beta-N-acetylglucosaminyltransferase (EC 2.4.1.101). Genes: LOC109006658 (A0A2I4GCC0)
  N(4)-(alpha-D-Man-(1->3)-[alpha-D-Man-(1->3)-[alpha-D-Man-(1->6)]-alpha-D-Man-(1->6)]-beta-D-Man-(1->4)-beta-D-GlcNAc-(1->4)-beta-D-GlcNAc)-L-asparaginyl-[protein] (N-glucan mannose isomer 5A1,2) + UDP-N-acetyl-alpha-D-glucosamine = N(4)-{beta-D-GlcNAc-(1->2)-alpha-D-Man-(1->3)-[alpha-D-Man-(1->3)-[alpha-D-Man-(1->6)]-alpha-D-Man-(1->6)]-beta-D-Man-(1->4)-beta-D-GlcNAc-(1->4)-beta-D-GlcNAc}-L-asparaginyl-[protein] + UDP + H(+) [RHEA:11456]
Member: alpha-1,6-mannosyl-glycoprotein 2-beta-N-acetylglucosaminyltransferase (EC 2.4.1.143). Genes: LOC108994044 (A0A2I4EZ32)
  an N(4)-{beta-D-GlcNAc-(1->2)-alpha-D-Man-(1->3)-[alpha-D-Man-(1->6)]-beta-D-Man-(1->4)-beta-D-GlcNAc-(1->4)-beta-D-GlcNAc}-L-asparaginyl-[protein] + UDP-N-acetyl-alpha-D-glucosamine = N(4)-{beta-D-GlcNAc-(1->2)-alpha-D-Man-(1->3)-[beta-D-GlcNAc-(1->2)-alpha-D-Man-(1->6)]-beta-D-Man-(1->4)-beta-D-GlcNAc-(1->4)-beta-D-GlcNAc}-L-asparaginyl-[protein] + UDP + H(+) [RHEA:12941]
Member: UDP-N-acetylglucosamine--dolichyl-phosphate N-acetylglucosaminephosphotransferase (EC 2.7.8.15). Genes: LOC109005240 (A0A2I4G6U1), LOC109008392 (A0A2I4GJD7)
  a di-trans,poly-cis-dolichyl phosphate + UDP-N-acetyl-alpha-D-glucosamine = an N-acetyl-alpha-D-glucosaminyl-diphospho-di-trans,poly-cis-dolichol + UMP [RHEA:13289]
Member: dolichyl-phosphate beta-D-mannosyltransferase (EC 2.4.1.83). Genes: LOC109002931 (A0A2I4FXN4)
  a di-trans,poly-cis-dolichyl phosphate + GDP-alpha-D-mannose = a di-trans,poly-cis-dolichyl beta-D-mannosyl phosphate + GDP [RHEA:21184]
Member: dolichyl-diphosphooligosaccharide--protein glycotransferase (EC 2.4.99.18). Genes: LOC108981619 (A0A2I4DML1), LOC108986604 (A0A2I4E605), LOC109008749 (A0A2I4GKT5)
  a di-trans,poly-cis-dolichyl diphosphooligosaccharide + L-asparaginyl-[protein] = N(4)-(oligosaccharide-(1->4)-N-acetyl-beta-D-glucosaminyl-(1->4)-N-acetyl-beta-D-glucosaminyl)-L-asparaginyl-[protein] + a di-trans,poly-cis-dolichyl diphosphate + H(+) [RHEA:22980]
Member: GDP-Man:Man1GlcNAc2-PP-dolichol alpha-1,3-mannosyltransferase (EC 2.4.1.132); GDP-Man:Man2GlcNAc2-PP-dolichol alpha-1,6-mannosyltransferase (EC 2.4.1.257). Genes: LOC109012141 (A0A2I4GZ66)
  a beta-D-Man-(1->4)-beta-D-GlcNAc-(1->4)-alpha-D-GlcNAc-diphospho-di-trans,poly-cis-dolichol + GDP-alpha-D-mannose = an alpha-D-Man-(1->3)-beta-D-Man-(1->4)-beta-D-GlcNAc-(1->4)-alpha-D-GlcNAc-diphospho-di-trans,poly-cis-dolichol + GDP + H(+) [RHEA:29515]
  an alpha-D-Man-(1->3)-beta-D-Man-(1->4)-beta-D-GlcNAc-(1->4)-alpha-D-GlcNAc-diphospho-di-trans,poly-cis-dolichol + GDP-alpha-D-mannose = an alpha-D-Man-(1->3)-[alpha-D-Man-(1->6)]-beta-D-Man-(1->4)-beta-D-GlcNAc-(1->4)-alpha-D-GlcNAc-diphospho-di-trans,poly-cis-dolichol + GDP + H(+) [RHEA:29519]
Member: GDP-Man:Man2GlcNAc2-PP-dolichol alpha-1,6-mannosyltransferase (EC 2.4.1.257); GDP-Man:Man1GlcNAc2-PP-dolichol alpha-1,3-mannosyltransferase (EC 2.4.1.132). Genes: LOC109012141 (A0A2I4GZ85)
  an alpha-D-Man-(1->3)-beta-D-Man-(1->4)-beta-D-GlcNAc-(1->4)-alpha-D-GlcNAc-diphospho-di-trans,poly-cis-dolichol + GDP-alpha-D-mannose = an alpha-D-Man-(1->3)-[alpha-D-Man-(1->6)]-beta-D-Man-(1->4)-beta-D-GlcNAc-(1->4)-alpha-D-GlcNAc-diphospho-di-trans,poly-cis-dolichol + GDP + H(+) [RHEA:29519]
  a beta-D-Man-(1->4)-beta-D-GlcNAc-(1->4)-alpha-D-GlcNAc-diphospho-di-trans,poly-cis-dolichol + GDP-alpha-D-mannose = an alpha-D-Man-(1->3)-beta-D-Man-(1->4)-beta-D-GlcNAc-(1->4)-alpha-D-GlcNAc-diphospho-di-trans,poly-cis-dolichol + GDP + H(+) [RHEA:29515]
Member: GDP-Man:Man3GlcNAc2-PP-dolichol alpha-1,2-mannosyltransferase (EC 2.4.1.131). Genes: LOC108991924 (A0A2I4ER76)
  an alpha-D-Man-(1->3)-[alpha-D-Man-(1->6)]-beta-D-Man-(1->4)-beta-D-GlcNAc-(1->4)-alpha-D-GlcNAc-diphospho-di-trans,poly-cis-dolichol + 2 GDP-alpha-D-mannose = an alpha-D-Man-(1->2)-alpha-D-Man-(1->2)-alpha-D-Man-(1->3)-[alpha-D-Man-(1->6)]-beta-D-Man-(1->4)-beta-D-GlcNAc-(1->4)-alpha-D-GlcNAc-diphospho-di-trans,poly-cis-dolichol + 2 GDP + 2 H(+) [RHEA:29523]
Member: ditrans,polycis-polyprenyl diphosphate synthase [(2E,6E)-farnesyl diphosphate specific] (EC 2.5.1.87). Genes: LOC109012059 (A0A2I4GYQ7)
  n isopentenyl diphosphate + (2E,6E)-farnesyl diphosphate = a di-trans,poly-cis-polyprenyl diphosphate + n diphosphate [RHEA:53008]
Other members. Genes: LOC108980895 (A0A2I4DK04), LOC108982248 (A0A2I4DPN5), LOC108982615 (A0A2I4DR16), LOC108984241 (A0A2I4DX14), LOC108986180 (A0A2I4E4B9), LOC108987005 (A0A2I4E7L0), LOC108987806 (A0A2I4EAE4), LOC108988797 (A0A2I4EE84), LOC108989837 (A0A2I4EIB7), LOC108990753 (A0A2I4ELU5), LOC108991137 (A0A2I4EN69), LOC108991374 (A0A2I4EP17), LOC108992198 (A0A2I4ES32), LOC108992423 (A0A2I4ESZ3), LOC108992488 (A0A2I4ETA7), LOC108992498 (A0A2I4ETC9), LOC108993725 (A0A2I4EXZ9), LOC108993836 (A0A2I4EYE6), LOC108996013 (A0A2I4F6K9), LOC108996674 (A0A2I4F9B2), LOC108997113 (A0A2I4FAW7), LOC108998103 (A0A2I4FEN0), LOC108998797 (A0A2I4FHC6), LOC108999254 (A0A2I4FJ42), LOC109001382 (A0A2I4FR96), LOC109002143 (A0A2I4FUI9), LOC109002243 (A0A2I4FUX2), LOC109002294 (A0A2I4FV41), LOC109002804 (A0A2I4FX81), LOC109004844 (A0A2I4G5E2), LOC109005109 (A0A2I4G6B2), LOC109006543 (A0A2I4GBX6), LOC109009259 (A0A2I4GMV6), LOC109011081 (A0A2I4GUV9), LOC109011618 (A0A2I4GX34), LOC109012295 (A0A2I4GZS5), LOC109012334 (A0A2I4GZZ2), LOC109012423 (A0A2I4H0A6), LOC109013160 (A0A2I4H3F6), LOC109013415 (A0A2I4H4F6), LOC109013827 (A0A2I4H616), LOC109014175 (A0A2I4H7F2), LOC109014280 (A0A2I4H7W8), LOC109014759 (A0A2I4H9I3), LOC109020394 (A0A2I4HQF5), LOC109022169 (A0A2I4HWN8), LOC109022245 (A0A2I4HWZ4), LOC109007048 (A0A6P9DYJ6), LOC108988882 (A0A6P9DYM3), LOC109003308 (A0A6P9E463), LOC118344895 (A0A6P9E5F6), LOC118346124 (A0A6P9E6N9), LOC109011840 (A0A6P9ELG9), LOC108990149 (A0A6P9ENE7), LOC109011501 (A0A6P9EWF1)
